CTP biosynthesis via de novo pathway in Nyssa sinensis

Class: Pyrimidine metabolism. Proteins placed by automatic annotation (unreviewed entries).

Sub-pathway: CTP from UDP
Step 2 of 2: CTP synthase (glutamine hydrolyzing) (EC 6.3.4.2). Genes: F0562_008557 (A0A5J5AAG3), F0562_029630 (A0A5J5B3M4), F0562_019491 (A0A5J5BSG3), F0562_000791 (A0A5J5C5I0)
  UTP + L-glutamine + ATP + H2O = CTP + L-glutamate + ADP + phosphate + 2 H(+) [RHEA:26426]

Not placed at a step:
Other members. Genes: F0562_016845 (A0A5J4ZF67), F0562_016113 (A0A5J4ZKX6), F0562_005598 (A0A5J5AKM2), F0562_005461 (A0A5J5ANX4), F0562_032012 (A0A5J5ATQ3)
